seleno-amino acid biosynthesis (plants)

Organism: Panicum hallii
Source: PhalliiCyc enzyme list, placed on PMN pathways by enzyme name (computationally predicted pathway/genome database)

Identifier: PWY-6936
Synonyms: Se-amino acid biosynthesis; L-selenocysteine and L-selenomethionine biosynthesis
Pathway class: Other Amino Acid Biosynthesis
Evidence in the reference record: computational

Summary (from the reference record of this pathway):
General Background Selenium is an essential micronutrient for animals and humans but has not yet been proven to be an essential micronutrient for land plants [PMID 11683552, 16307305]. There is evidence, however, of Chlamydomonas proteins that contains a selenocysteine residue suggesting that algal species might also require Se0 [PMID 17105189, 12110581]. The health requirement of Se0 for humans and animals can be met by crops and forage plants that contain selenocompounds. Helianthus annuus among the oilseed crops was shown to be a good source for this micronutrient [PMID 15012198]. In addition, there is evidence that certain seleno-compounds, including selenomethionine, have anti-carcinogenic properties [PMID 14748935]. Despite its importance as a micronutrient, higher concentrations of Se0 are toxic to humans, other animals, and plants largely because transporters and enzymes involved in sulfur and sulfo-compound metabolism can often erroneously substitute Se0 for sulfur and can misincorporate seleno-amino acids into proteins [PMID 21913064, 12753978, 16661781]. In general, plants take up both selenate and selenite from soil. A series of reduction steps converts selenate to selenide / hydrogen selenide and this is assimilated into the seleno-amino acids selenocysteine and selenomethionine [PMID 19309459]. In Se accumulator plants, these seleno-amino acids may be modified to create organic seleno-compounds for storage. Seasonal weeds like Silene gallica and Avena sterilis ludoviciana along with perennial weeds like Cirsium arvense employ this strategy and accumulate high amounts of Se0 [PMID 19800657]. Se accumulation can help to protect plants against attacks by prairie dogs, insects, and fungi (see refs in [PMID 21628258]). Other plants, like Arabidopsis thaliana col generate seleno-compounds as well, but rather than storing them, they transform them into less toxic volatile compounds such as dimethyl selenide (DMSe) that can then be released from the plants [PMID 10759525]. This process is also called phytovolatilization [PMID 19656903]. While these strategies directly benefit the plants that employ them, they can also be put to use for the phytoremediation of seleniferous soils that contain dangerously high amounts of Se0. Numerous insights into endogenous seleno-compound metabolism in plants have been gained through efforts to engineer plants that show improved selenium phytoremediation abilities [PMID 15005814, 19800657, 19893365, 17445958, 10759525]. About this pathway Selenocysteine formation likely parallels the cysteine biosynthetic pathway in plants, and may use many of the same enzymes.The first step in cysteine biosynthesis involes a serine acetyltransferase (SAT). While there is definite evidence of enzymes capable of producing O-acetyl-L-serine in Arabidopsis and many other plant species, these enzymes have not yet been explicitly linked to selenium metabolism in planta. In fact, when SAT activity is compared across different Astragalus species that accumulate vastly different levels of selenium, no correlation is detected [PMID 15941393]. Selenocysteine formation is likely to be catalyzed by O-acetyl-L-serine (thiol) lyase (OAS-TL) enzymes and selenocysteine production in the presence of O-acteyl-serine has been measured in a number of plants including including Pisum sativum (pea), clover, and several Astralagus species. This activity could be competitively inhibited by sulfur, and conversely, cysteine biosynthesis could be competetively inhibited by selenium, arguing that these reactions are catalyzed by the same enzymes. Direct evidence for OAS-TL-based production of selenocysteine has only been demonstrated in the bacteria Paracoccus denitrificans to date [PMID 14692], but it is likely that plant OAS-TLs catalyze this reaction, too. L-selenocystathionine production probably depends on the activity of the cystathionine synthase enzymes that play a comparable role in sulfate metabolism. Over-expression of an Arabidopsis CGS1 enzyme in Brassica juncea appears to increase flux through this pathway and leads to higher levels of volatile selenium compound production [PMID 14618405]. Evidence for activity of the next enzyme in the pathway, β-(seleno)cystathionine lyase can be detected in plant extracts from several species including selenium non-accumulators, such as spinach (see L-cystathione β-lyase / β L-selenocystathionase ), pea and Se accumulators, such as Astragalus bisulcatus. As seen for many other enzymes in this pathway, it is active with both the sulfur and selenium analogs. The final step toward selenomethionine biosynthesis could be catalyzed by at least three different types of enzymes if the proteins involved in methionine biosynthesis II also participate in selenomethionine (Se-Met) metabolism. For instance, E.coli has both cobalamin-dependent (2.1.1.13) and cobalamin-independent enzymes (2.1.1.14) that can catalyze the formation of Se-Met [PMID 11078203]. No cobalamin-independent candidates have been found in Arabidopsis. On the other hand, it does have three cobalamin-independent methionine synthases (see 2.1.14) which could also potentially accept selenohomocysteine, but their role in seleno-amino acid biosynthesis has not yet been tested [PMID 15024005]. These seleno-amino acids can be misincorporated during protein synthesis. To prevent this, selenium accumulating or hyperaccumulating plants typically transform them into non-coding seleno-amino acids, such as Se-methylselenocysteine or other related compounds. Non-accumulating plants employ a different strategy and further metabolize these seleno-amino acids into the production of volatile compounds that can be released into the atmosphere [PMID 16307305].

Reactions in order:
1. L-serine + acetyl-CoA => O-acetyl-L-serine + coenzyme A (EC 2.3.1.30; SERINE-O-ACETTRAN-RXN)
   enzyme: serine acetyltransferase, encoded by Pahal.5G178100, Pahal.3G201800, Pahal.9G615400, Pahal.9G567800
2. O-acetyl-L-serine + hydrogen selenide => L-selenocysteine + acetate + H+ (EC 2.5.1.47; RXN-12726)
   no enzyme is linked to this step in the database
3. L-selenocysteine + O-phospho-L-homoserine => phosphate + L-selenocystathionine (EC 2.5.1; RXN-12728)
   no enzyme is linked to this step in the database
4. L-selenocystathionine + H2O => seleno-L-homocysteine + pyruvate + ammonium (EC 4.4.1.13; RXN-12729)
   enzyme: cysteine-S-conjugate beta-lyase, encoded by Pahal.9G355500, Pahal.3G029400, Pahal.5G231000, Pahal.7G236600, Pahal.3G047600, Pahal.4G351300, Pahal.1G255100, Pahal.1G279000, Pahal.1G327900, Pahal.5G231100, Pahal.5G231200, Pahal.1G383100, Pahal.3G484350, Pahal.3G158800, Pahal.1G393000, Pahal.1G462600, Pahal.5G385500, Pahal.2G017901, Pahal.2G024800, Pahal.8G038600, Pahal.8G053100, Pahal.5G261600, Pahal.5G452800, Pahal.2G086600, Pahal.8G199700, Pahal.3G410200, Pahal.3G482200, Pahal.8G219100, Pahal.9G478100, Pahal.9G483100, Pahal.5G041000, Pahal.9G535500, Pahal.2G269800, Pahal.9G039200, Pahal.2G278700, Pahal.4G025000, Pahal.2G294400, Pahal.9G061600, Pahal.9G583900, Pahal.9G601900, Pahal.4G085800, Pahal.7G139500, Pahal.9G132600, Pahal.7G118800, Pahal.4G096600, Pahal.1G002600, Pahal.1G015700, Pahal.6G234000, Pahal.6G234100, Pahal.1G060300, Pahal.1G060500, Pahal.1G060601, Pahal.1G083300, Pahal.4G168400, Pahal.2G439900, Pahal.1G168100, Pahal.5G115800, Pahal.5G126200, Pahal.9G237400, Pahal.4G268200, Pahal.2G480500, Pahal.2G496200, Pahal.9G349400
5. seleno-L-homocysteine + 5-methyltetrahydropteroyl tri-L-glutamate => L-selenomethionine + tetrahydropteroyl tri-L-glutamate (EC 2.1.1.14; RXN-12730)
   no enzyme is linked to this step in the database

Genes (67): Pahal.5G178100, Pahal.3G201800, Pahal.9G615400, Pahal.9G567800, Pahal.9G355500, Pahal.3G029400, Pahal.5G231000, Pahal.7G236600, Pahal.3G047600, Pahal.4G351300, Pahal.1G255100, Pahal.1G279000, Pahal.1G327900, Pahal.5G231100, Pahal.5G231200, Pahal.1G383100, Pahal.3G484350, Pahal.3G158800, Pahal.1G393000, Pahal.1G462600, Pahal.5G385500, Pahal.2G017901, Pahal.2G024800, Pahal.8G038600, Pahal.8G053100, Pahal.5G261600, Pahal.5G452800, Pahal.2G086600, Pahal.8G199700, Pahal.3G410200, Pahal.3G482200, Pahal.8G219100, Pahal.9G478100, Pahal.9G483100, Pahal.5G041000, Pahal.9G535500, Pahal.2G269800, Pahal.9G039200, Pahal.2G278700, Pahal.4G025000, Pahal.2G294400, Pahal.9G061600, Pahal.9G583900, Pahal.9G601900, Pahal.4G085800, Pahal.7G139500, Pahal.9G132600, Pahal.7G118800, Pahal.4G096600, Pahal.1G002600, Pahal.1G015700, Pahal.6G234000, Pahal.6G234100, Pahal.1G060300, Pahal.1G060500, Pahal.1G060601, Pahal.1G083300, Pahal.4G168400, Pahal.2G439900, Pahal.1G168100, Pahal.5G115800, Pahal.5G126200, Pahal.9G237400, Pahal.4G268200, Pahal.2G480500, Pahal.2G496200, Pahal.9G349400
